Menaquinone biosynthesis in Halorubrum saccharovorum DSM 1137

Class: Quinol/quinone metabolism. Proteins placed by automatic annotation (unreviewed entries).

Sub-pathway: menaquinol from 1,4-dihydroxy-2-naphthoate
Step 1 of 2: 1,4-dihydroxy-2-naphthoate polyprenyltransferase (EC 2.5.1.74). Genes: menA (C471_15662, M0DN54)
  an all-trans-polyprenyl diphosphate + 1,4-dihydroxy-2-naphthoate + H(+) = a 2-demethylmenaquinol + CO2 + diphosphate [RHEA:26478]

Not placed at a step:
Member: o-succinylbenzoate synthase (EC 4.2.1.113). Genes: menC (C471_15657, M0DNG3)
  (1R,6R)-6-hydroxy-2-succinyl-cyclohexa-2,4-diene-1-carboxylate = 2-succinylbenzoate + H2O [RHEA:10196]
Member: 1,4-dihydroxy-2-naphthoyl-CoA synthase (EC 4.1.3.36). Genes: menB (C471_04265, M0E353)
  2-succinylbenzoyl-CoA + H(+) = 1,4-dihydroxy-2-naphthoyl-CoA + H2O [RHEA:26562]
